A KEGG organism pathway
Organism: Streptomyces hundungensis (Prokaryotes > Bacteria > Actinomycetota > Streptomyces)
Genes are placed on KEGG's reference pathway by orthology. The organism may not use every step.

[Reactions]
- Anthranilate => Anthraniloyl-CoA. ATP + Anthranilate + CoA <=> AMP + Diphosphate + Anthraniloyl-CoA (R00982, EC 6.2.1.32). Catalysed by 2-aminobenzoate-CoA ligase: bclA (DWB77_01871).
- Anthraniloyl-CoA => 2-Amino-5-oxocyclohex-1-enecarbonyl-CoA. Anthraniloyl-CoA + Oxygen + 2 NADH + 2 H+ <=> 2-Amino-5-oxocyclohex-1-enecarbonyl-CoA + H2O + 2 NAD+ (R03998, EC 1.14.13.40). Catalysed by anthraniloyl-CoA monooxygenase: sdgC (DWB77_01873).
- Anthraniloyl-CoA => 2-Amino-5-oxocyclohex-1-enecarbonyl-CoA. Anthraniloyl-CoA + Oxygen + 2 NADPH + 2 H+ <=> 2-Amino-5-oxocyclohex-1-enecarbonyl-CoA + H2O + 2 NADP+ (R03999, EC 1.14.13.40). Catalysed by anthraniloyl-CoA monooxygenase: sdgC.
- Benzoyl phosphate => Benzoate. Benzoyl phosphate + H2O <=> Benzoate + Orthophosphate (R01421, EC 3.6.1.7). Catalysed by acylphosphatase: acyP (DWB77_02304).
- 4-Hydroxybenzaldehyde => 4-Hydroxybenzoate. 4-Hydroxybenzaldehyde + NAD+ + H2O <=> 4-Hydroxybenzoate + NADH + H+ (R01293, EC 1.2.1.28). Catalysed by benzaldehyde dehydrogenase (NAD): xylC (DWB77_01262).
- Parathion => Paraoxon. Parathion + [Reduced NADPH---hemoprotein reductase] + Oxygen <=> Paraoxon + [Oxidized NADPH---hemoprotein reductase] + Sulfur + H2O (R05259, EC 1.14.14.1). Catalysed by cytochrome P450 / NADPH-cytochrome P450 reductase: DWB77_06945.
- Benzaldehyde => Benzoate. Benzaldehyde + NAD+ + H2O <=> Benzoate + NADH + H+ (R01419, EC 1.2.1.28). Catalysed by benzaldehyde dehydrogenase (NAD): xylC.
- Phenol => 4-Hydroxybenzoate. 4-Hydroxybenzoate <=> Phenol + CO2 (R01238, EC 4.1.1.61). Catalysed by flavin prenyltransferase: ubiX (DWB77_03360).
- Crotonoyl-CoA => (S)-3-Hydroxybutanoyl-CoA. (S)-3-Hydroxybutanoyl-CoA <=> Crotonoyl-CoA + H2O (R03026, EC 4.2.1.17). Catalysed by enoyl-CoA hydratase: crt_1 (DWB77_02439).
- Benzamide => Benzoate. Benzamide + H2O <=> Benzoate + Ammonia (R05590, EC 3.5.1.4). Catalysed by amidase: aam_1 (DWB77_01956), amiB2 (DWB77_06958).
- 2-Pyrone-4,6-dicarboxylate => (1E)-4-Oxobut-1-ene-1,2,4-tricarboxylate. 2-Pyrone-4,6-dicarboxylate + H2O <=> (1E)-4-Oxobut-1-ene-1,2,4-tricarboxylate (R04277, EC 3.1.1.57). Catalysed by 2-pyrone-4,6-dicarboxylate lactonase: ligI (DWB77_01944).
- Gallate => (1E)-4-Oxobut-1-ene-1,2,4-tricarboxylate. Gallate + Oxygen <=> (1E)-4-Oxobut-1-ene-1,2,4-tricarboxylate (R09565, EC 1.13.11.57). Catalysed by gallate dioxygenase: ligB_1 (DWB77_01945).
- 2-Hydroxy-2-hydropyrone-4,6-dicarboxylate + NAD+ <=> 2-Pyrone-4,6-dicarboxylate + NADH + H+ (R04278, EC 1.1.1.312). Catalysed by 2-hydroxy-4-carboxymuconate semialdehyde hemiacetal dehydrogenase: ligC_2 (DWB77_01946).
- 2-Hydroxy-2-hydropyrone-4,6-dicarboxylate + NADP+ <=> 2-Pyrone-4,6-dicarboxylate + NADPH + H+ (R04279, EC 1.1.1.312). Catalysed by 2-hydroxy-4-carboxymuconate semialdehyde hemiacetal dehydrogenase: ligC_2.

Name of this pathway: Aminobenzoate degradation - Streptomyces hundungensis
KEGG pathway shun00627
Class: Metabolism > Xenobiotics biodegradation and metabolism
